Organism: Halobacteroides halobius DSM 5150. Proteins placed by automatic annotation (unreviewed entries).

Sub-pathway: AMP from IMP
Step 1 of 2: adenylosuccinate synthase (EC 6.3.4.4). Genes: purA (Halha_2595, L0KEH7)
  IMP + L-aspartate + GTP = N(6)-(1,2-dicarboxyethyl)-AMP + GDP + phosphate + 2 H(+) [RHEA:15753]
Step 2 of 2: adenylosuccinate lyase (EC 4.3.2.2). Genes: Halha_2596 (L0KDM0)
  N(6)-(1,2-dicarboxyethyl)-AMP = fumarate + AMP [RHEA:16853]
  (2S)-2-[5-amino-1-(5-phospho-beta-D-ribosyl)imidazole-4-carboxamido]succinate = 5-amino-1-(5-phospho-beta-D-ribosyl)imidazole-4-carboxamide + fumarate [RHEA:23920]

Pathway: AMP biosynthesis via de novo pathway (purine metabolism) in Halobacteroides halobius DSM 5150.
